Sesquiterpenoid and triterpenoid biosynthesis - Capillimicrobium parvum
KEGG pathway sbae00909
Organism: Capillimicrobium parvum (Prokaryotes > Bacteria > Actinomycetota > Capillimicrobium)
The steps and any description are KEGG's general ones. This genome's genes are matched to them by orthology.
Class: Metabolism > Metabolism of terpenoids and polyketides

[Reactions]
* Squalene <=> Diploptene (R07322, EC 5.4.99.17). Catalysed by squalene-hopene/tetraprenyl-beta-curcumene cyclase: shc (DSM104329_05202).
* Squalene => Diplopterol. Squalene + H2O <=> Diplopterol (R07323, EC 4.2.1.129). Catalysed by squalene-hopene/tetraprenyl-beta-curcumene cyclase: shc.
